Organism: Triticum dicoccoides
Source: MapMan bin assignment (PLAZA 5.0)

Genes assigned to this bin (2):
- TRIDC7AG029070
- LOC119336069 (chlorophyll a-b binding protein 1B-21, chloroplastic)

MapMan bin: Photosynthesis > photophosphorylation > photosystem I > LHC-I complex > component LHCa1
Identifier: 1.1.4.1.1
Parent bin: Photosynthesis > photophosphorylation > photosystem I > LHC-I complex
